# Ubiquinone and other terpenoid-quinone biosynthesis - Roseitalea porphyridii
KEGG pathway rpod00130
Organism: Roseitalea porphyridii (Prokaryotes > Bacteria > Alphaproteobacteria > Roseitalea)
Genes are placed on KEGG's reference pathway by orthology. The organism may not use every step.
Class: Metabolism > Metabolism of cofactors and vitamins

## Ubiquinone biosynthesis, prokaryotes, chorismate (+ polyprenyl-PP) => ubiquinol (module M00117, partly present)
(1) Chorismate <=> 4-Hydroxybenzoate. Reaction R01302. No gene is listed for this step.
(2) 4-Hydroxybenzoate + all-trans-Polyprenyl diphosphate => 4-Hydroxy-3-polyprenylbenzoate. all-trans-Polyprenyl diphosphate + 4-Hydroxybenzoate <=> 4-Hydroxy-3-polyprenylbenzoate + Diphosphate (R05000, EC 2.5.1.39). Catalysed by 4-hydroxybenzoate polyprenyltransferase: E0E05_04615.
(3) 4-Hydroxy-3-polyprenylbenzoate => 2-Polyprenylphenol. Reaction R04985. No gene is listed for this step.
(4) 2-Polyprenylphenol => 2-Polyprenyl-6-hydroxyphenol. Reaction R08768. No gene is listed for this step.
(5) 2-Polyprenyl-6-hydroxyphenol => 2-Polyprenyl-6-methoxyphenol. 2-Polyprenyl-6-hydroxyphenol + S-Adenosyl-L-methionine <=> 2-Polyprenyl-6-methoxyphenol + S-Adenosyl-L-homocysteine (R08769, EC 2.1.1.222). Catalysed by 2-polyprenyl-6-hydroxyphenyl methylase / 3-demethylubiquinone-9 3-methyltransferase: ubiG (E0E05_15700).
(6) 2-Polyprenyl-6-methoxyphenol => 2-Methoxy-6-all-trans-polyprenyl-1,4-benzoquinol. 2-Polyprenyl-6-methoxyphenol + Oxygen <=> 2-Methoxy-6-all-trans-polyprenyl-1,4-benzoquinol + H2O (R12658, EC 1.14.13.-). Catalysed by 2-octaprenyl-6-methoxyphenol hydroxylase: E0E05_17055, E0E05_09235.
(7) 2-Methoxy-6-all-trans-polyprenyl-1,4-benzoquinol => 5-Methoxy-2-methyl-3-(all-trans-polyprenyl)benzene-1,4-diol. S-Adenosyl-L-methionine + 2-Methoxy-6-all-trans-polyprenyl-1,4-benzoquinol <=> S-Adenosyl-L-homocysteine + 5-Methoxy-2-methyl-3-(all-trans-polyprenyl)benzene-1,4-diol (R09737, EC 2.1.1.201). Catalysed by demethylmenaquinone methyltransferase / 2-methoxy-6-polyprenyl-1,4-benzoquinol methylase: ubiE (E0E05_01645).
(8) 5-Methoxy-2-methyl-3-(all-trans-polyprenyl)benzene-1,4-diol => 3-Demethylubiquinol. Reaction R12067. No gene is listed for this step.
(9) 3-Demethylubiquinol => Ubiquinol. S-Adenosyl-L-methionine + 3-Demethylubiquinol <=> S-Adenosyl-L-homocysteine + Ubiquinol (R12657, EC 2.1.1.64). Catalysed by 2-polyprenyl-6-hydroxyphenyl methylase / 3-demethylubiquinone-9 3-methyltransferase: ubiG.

## Further reactions
- Demethylmenaquinol => Menaquinol. Demethylmenaquinol + S-Adenosyl-L-methionine <=> Menaquinol + S-Adenosyl-L-homocysteine (R09736, EC 2.1.1.163). Catalysed by demethylmenaquinone methyltransferase / 2-methoxy-6-polyprenyl-1,4-benzoquinol methylase: ubiE.
- Phylloquinone => Phylloquinol. Phylloquinone + NADH + H+ <=> Phylloquinol + NAD+ (R03816, EC 1.6.5.2). Catalysed by NAD(P)H dehydrogenase (quinone): E0E05_12065; NAD(P)H dehydrogenase (quinone): wrbA (E0E05_08060).
- Menaquinone => Menaquinol. Menaquinone + H+ + NADH <=> Menaquinol + NAD+ (R02964, EC 1.6.5.2). Catalysed by NAD(P)H dehydrogenase (quinone): E0E05_12065; NAD(P)H dehydrogenase (quinone): wrbA.
- 3-(4-Hydroxyphenyl)pyruvate => Homogentisate. 3-(4-Hydroxyphenyl)pyruvate + Oxygen <=> Homogentisate + CO2 (R02521, EC 1.13.11.27). Catalysed by 4-hydroxyphenylpyruvate dioxygenase: hppD (E0E05_07815).
- 4-Hydroxybenzoyl-CoA => 4-Hydroxybenzoate. 4-Hydroxybenzoyl-CoA + H2O <=> 4-Hydroxybenzoate + CoA (R01301, EC 3.1.2.23). Catalysed by 4-hydroxybenzoyl-CoA thioesterase: E0E05_11130.
- 2-Polyprenyl-6-methoxyphenol + Oxygen <=> 2-Polyprenyl-6-methoxy-1,4-benzoquinone + H2O (R08773, EC 1.14.13.-). Catalysed by 2-octaprenyl-6-methoxyphenol hydroxylase: E0E05_17055, E0E05_09235.
- 2-Polyprenyl-6-methoxy-1,4-benzoquinone + S-Adenosyl-L-methionine <=> 2-Polyprenyl-3-methyl-6-methoxy-1,4-benzoquinone + S-Adenosyl-L-homocysteine (R08774). Catalysed by demethylmenaquinone methyltransferase / 2-methoxy-6-polyprenyl-1,4-benzoquinol methylase: ubiE.
